A KEGG organism pathway
Organism: Nymphalis io (European peacock) (Eukaryotes > Animals > Insects > Lepidoptera)
The steps and any description are KEGG's general ones. This genome's genes are matched to them by orthology.
Only part of this genome's gene assignments is listed here.

Reaction sequence 1:
1. Pantothenate => D-4'-Phosphopantothenate. ATP + Pantothenate <=> ADP + D-4'-Phosphopantothenate (R03018, EC 2.7.1.33). Catalysed by type II pantothenate kinase: 126773200, fbl (126779534).
2. D-4'-Phosphopantothenate => (R)-4'-Phosphopantothenoyl-L-cysteine. ATP + D-4'-Phosphopantothenate + L-Cysteine <=> AMP + Diphosphate + (R)-4'-Phosphopantothenoyl-L-cysteine (R04230, EC 6.3.2.51). Catalysed by phosphopantothenate---cysteine ligase (ATP): Ppcs (126772927).
3. (R)-4'-Phosphopantothenoyl-L-cysteine => Pantetheine 4'-phosphate. (R)-4'-Phosphopantothenoyl-L-cysteine <=> Pantetheine 4'-phosphate + CO2 (R03269, EC 4.1.1.36). Catalysed by phosphopantothenoylcysteine decarboxylase: Ppcdc (126773605).
4. Pantetheine 4'-phosphate <=> Dephospho-CoA. ATP + Pantetheine 4'-phosphate <=> Diphosphate + Dephospho-CoA (R03035, EC 2.7.7.3). Catalysed by phosphopantetheine adenylyltransferase / dephospho-CoA kinase: Ppat-Dpck (126773639).
5. Dephospho-CoA => CoA. ATP + Dephospho-CoA <=> ADP + CoA (R00130, EC 2.7.1.24). Catalysed by phosphopantetheine adenylyltransferase / dephospho-CoA kinase: Ppat-Dpck.

Reaction sequence 2:
1. Uracil <=> 5,6-Dihydrouracil. 5,6-Dihydrouracil + NADP+ <=> Uracil + NADPH + H+ (R00978, EC 1.3.1.2). Catalysed by dihydropyrimidine dehydrogenase (NADP+): su(r) (126770493).
2. 5,6-Dihydrouracil => 3-Ureidopropionate. 5,6-Dihydrouracil + H2O <=> 3-Ureidopropionate (R02269, EC 3.5.2.2). Catalysed by dihydropyrimidinase: CRMP (126777874).
3. 3-Ureidopropionate => beta-Alanine. 3-Ureidopropionate + H2O <=> beta-Alanine + CO2 + Ammonia (R00905, EC 3.5.1.6). Catalysed by beta-ureidopropionase: 126773264, 126773273, 126773521.
4. New starting compound: Thymine => (R)-5,6-Dihydrothymine. (R)-5,6-Dihydrothymine + NADP+ <=> Thymine + NADPH + H+ (R01415, EC 1.3.1.2). Catalysed by dihydropyrimidine dehydrogenase (NADP+): su(r).
5. (R)-5,6-Dihydrothymine => (R)-3-Ureidoisobutyrate. (R)-5,6-Dihydrothymine + H2O <=> (R)-3-Ureidoisobutyrate (R03055, EC 3.5.2.2). Catalysed by dihydropyrimidinase: CRMP.
6. (R)-3-Ureidoisobutyrate => (R)-3-Amino-2-methylpropanoate. (R)-3-Ureidoisobutyrate + H2O <=> (R)-3-Amino-2-methylpropanoate + CO2 + Ammonia (R04666, EC 3.5.1.6). Catalysed by beta-ureidopropionase: 126773264, 126773273, 126773521.

Further reactions:
* L-Valine <=> 3-Methyl-2-oxobutanoic acid. L-Valine + 2-Oxoglutarate <=> 3-Methyl-2-oxobutanoic acid + L-Glutamate (R01214, EC 2.6.1.42). Catalysed by branched-chain amino acid aminotransferase: Bcat (126781625).
* L-Aspartate => beta-Alanine. L-Aspartate <=> beta-Alanine + CO2 (R00489, EC 4.1.1.11). Catalysed by sulfinoalanine decarboxylase / aspartate 1-decarboxylase: black (126774400).
* 3-Aminopropanal => beta-Alanine. 3-Aminopropanal + NAD+ + H2O <=> beta-Alanine + NADH + H+ (R00904, EC 1.2.1.3). Catalysed by aldehyde dehydrogenase (NAD+): 126771298, 126771299, 126771300, Aldh (126773239).
* Pantetheine => Pantetheine 4'-phosphate. ATP + Pantetheine <=> ADP + Pantetheine 4'-phosphate (R02971, EC 2.7.1.33). Catalysed by type II pantothenate kinase: 126773200, fbl.
* N-((R)-Pantothenoyl)-L-cysteine => (R)-4'-Phosphopantothenoyl-L-cysteine. ATP + N-((R)-Pantothenoyl)-L-cysteine <=> ADP + (R)-4'-Phosphopantothenoyl-L-cysteine (R04391, EC 2.7.1.33). Catalysed by type II pantothenate kinase: 126773200, fbl.

Name of this pathway: Pantothenate and CoA biosynthesis - Nymphalis io (European peacock)
KEGG pathway niq00770
Class: Metabolism > Metabolism of cofactors and vitamins

Modules complete in this genome:
* Pyrimidine degradation, uracil => beta-alanine, thymine => 3-aminoisobutanoate (M00046)
* Coenzyme A biosynthesis, pantothenate => CoA (M00120)
